One subsystem of EMBL GEMs Angelakisella massiliensis Marseille P3217, a genome-scale metabolic model of Angelakisella massiliensis Marseille P3217: 6 reactions and 7 genes.
The model file names no subsystems; reactions are grouped by the subsystem or pathway that their identifiers have in BiGG, VMH, KEGG or MetaCyc, so a group may be only a fragment of its pathway.

1. Aminoacetone:oxygen oxidoreductase(deaminating)(flavin-containing), EC 1.4.3.6
   Aminoacetone + H2O + O2 -> Hydrogen peroxide + Methylglyoxal + Ammonium  (cytosol)

2. Aldose reductase (methylglyoxal), EC 1.1.1.-
   H+ + Methylglyoxal + NADPH -> Acetol + NADP+  (cytosol)
   Genes: WP_071428893.1

3. Lactoylglutathione lyase, EC 4.4.1.5
   Reduced glutathione + Methylglyoxal -> (R)-S-Lactoylglutathione  (cytosol)
   Genes: WP_071432232.1

4. Hydroxyacylglutathione hydrolase, EC 3.1.2.6
   H2O + (R)-S-Lactoylglutathione -> Reduced glutathione + H+ + D-Lactate  (cytosol)
   Genes: WP_071434466.1 or WP_083389919.1

5. Lacaldehyde reductase (R-propane-1,2-diol forming), EC 1.1.1.77
   H+ + D-Lactaldehyde + NADH <-> (R)-Propane-1,2-diol + NAD+  (cytosol)
   Genes: WP_071429184.1

6. Methylglyoxal synthase, EC 4.2.3.3
   Dihydroxyacetone phosphate -> Methylglyoxal + Phosphate  (cytosol)
   Genes: WP_071429234.1 or WP_071434488.1 (can also be spontaneous)

Subsystem: Methylglyoxal Metabolism